Purine biosynthesis in Rugamonas DEMB1

Genome GCF_029834475.1 (Betaproteobacteria); 13 of 20 orthologous groups present.

- PurD, Phosphoribosylamine-glycine ligase (COG0151; EC 6.3.4.13): QC826_RS03925 (WP_279764492.1, 422 aa)
- PurN, Folate-dependent phosphoribosylglycinamide formyltransferase (COG0299; EC 2.1.2.2): QC826_RS04875 (WP_279764651.1, 205 aa)
- PurU, Formyltetrahydrofolate hydrolase (COG0788; EC 3.5.1.10): QC826_RS19005 (WP_279761967.1, 289 aa)
- PurL1, Phosphoribosylformylglycinamidine (FGAM) synthase, synthetase domain (COG0046; EC 6.3.5.3): QC826_RS12750 (WP_279765937.1, 1351 aa)
- PurL2, Phosphoribosylformylglycinamidine (FGAM) synthase, glutamine amidotransferase domain (COG0047; EC 6.3.5.3): QC826_RS12750 (WP_279765937.1, 1351 aa)
- PurM, Phosphoribosylaminoimidazole (AIR) synthetase (COG0150; EC 6.3.3.1): QC826_RS01440 (WP_099418345.1, 347 aa)
- PurE, Phosphoribosylcarboxyaminoimidazole (NCAIR) mutase (COG0041; EC 5.4.99.18): QC826_RS01610 (WP_279764117.1, 164 aa)
- PurC, Phosphoribosylaminoimidazole-succinocarboxamide (SAICAR) synthase (COG0152; EC 6.3.2.6): QC826_RS01615 (WP_279764118.1, 293 aa)
- PurH, Phosphoribosylaminoimidazolecarboxamide formyltransferase (AICAR transformylase) (COG0138; EC 2.1.2.3): QC826_RS24765 (WP_279762883.1, 523 aa)
- PurA, Adenylosuccinate synthase (COG0104; EC 6.3.4.4): QC826_RS07445 (WP_093389478.1, 437 aa)
- GuaB, IMP dehydrogenase/GMP reductase (COG0516; EC 1.1.1.205): QC826_RS16120 (WP_279761550.1, 487 aa)
- GuaA1, GMP synthase, glutamine amidotransferase domain (COG0518; EC 6.3.5.2): QC826_RS16115 (WP_093383583.1, 536 aa)
- GuaA2, GMP synthase, PP-ATPase domain/subunit (COG0519; EC 6.3.5.2): QC826_RS16115 (WP_093383583.1, 536 aa)
Not found in this genome: PurF (COG0034), PurT (COG0027), PurS (COG1828), PurK (COG0026), PurB (COG0015), PurP (COG1759), PurO (COG3363)
